L-valine biosynthesis in Aequorivita lipolytica

Class: Amino-acid biosynthesis. Proteins placed by automatic annotation (unreviewed entries).

Sub-pathway: L-valine from pyruvate
Step 4 of 4: branched-chain-amino-acid transaminase (EC 2.6.1.42). Genes: ESV24_11185 (A0A5C6YPD7)
  L-valine + 2-oxoglutarate = 3-methyl-2-oxobutanoate + L-glutamate [RHEA:24813]
  L-leucine + 2-oxoglutarate = 4-methyl-2-oxopentanoate + L-glutamate [RHEA:18321]
  L-isoleucine + 2-oxoglutarate = (S)-3-methyl-2-oxopentanoate + L-glutamate [RHEA:24801]
